ZNF224: predicted functional interactions
Reactome functional interaction network. Organism: Homo sapiens.

- ZNF224 has a predicted functional interaction (classifier score) with FEZF1 (0.89), KLF16 (0.89), PRMT5 (0.91), ZBTB48 (0.89), ZFP14 (0.89), ZIM3 (0.89), ZNF10 (0.91), ZNF169 (0.89), ZNF180 (0.90), ZNF182 (0.92), ZNF213 (0.89), ZNF222 (0.91), ZNF223 (0.93), ZNF225 (0.95), ZNF226 (0.92), ZNF227 (0.91), ZNF230 (0.94), ZNF232 (0.89), ZNF234 (0.90), ZNF251 (0.90), ZNF256 (0.89), ZNF263 (0.89), ZNF300 (0.89), ZNF302 (0.90), ZNF322 (0.89), ZNF329 (0.89), ZNF345 (0.90), ZNF383 (0.90), ZNF418 (0.91), ZNF419 (0.90), ZNF440 (0.89), ZNF445 (0.88), ZNF490 (0.89), ZNF496 (0.89), ZNF514 (0.89), ZNF524 (0.89), ZNF528 (0.89), ZNF534 (0.89), ZNF546 (0.90), ZNF564 (0.89), ZNF571 (0.89), ZNF576 (0.89), ZNF577 (0.89), ZNF585A (0.89), ZNF599 (0.88), ZNF615 (0.88), ZNF621 (0.89), ZNF652 (0.89), ZNF665 (0.89), ZNF670 (0.89), ZNF813 (0.93), ZSCAN22 (0.89), ZSCAN4 (0.89).